DTTP biosynthesis in Lodderomyces orthopsilosis Co 90-125

Class: Pyrimidine metabolism. Proteins placed by automatic annotation (unreviewed entries).

Member: thymidylate synthase (EC 2.1.1.45). Genes: CORT_0A05910 (H8WY31)
  dUMP + (6R)-5,10-methylene-5,6,7,8-tetrahydrofolate = 7,8-dihydrofolate + dTMP [RHEA:12104]
